A KEGG organism pathway
Organism: Cardiocondyla obscurior (Eukaryotes > Animals > Insects > Hymenoptera)
Genes are placed on KEGG's reference pathway by orthology. The organism may not use every step.
Only part of this genome's gene assignments is listed here.

## Reaction sequence 1 (genes listed for only part of it)
1) L-Glutamate => L-Glutamyl-tRNA(Glu). tRNA(Glu) + L-Glutamate + ATP <=> L-Glutamyl-tRNA(Glu) + Diphosphate + AMP (R05578, EC 6.1.1.17). Catalysed by glutamyl-tRNA synthetase: Glurs-m (139106237); bifunctional glutamyl/prolyl-tRNA synthetase: Gluprors (139106342).
2) L-Glutamyl-tRNA(Glu) => (S)-4-Amino-5-oxopentanoate. Reaction R04109.
3) (S)-4-Amino-5-oxopentanoate => 5-Aminolevulinate. Reaction R02272.
4) 5-Aminolevulinate => Porphobilinogen. Reaction R00036.
5) Porphobilinogen => Hydroxymethylbilane. 4 Porphobilinogen + H2O <=> Hydroxymethylbilane + 4 Ammonia (R00084, EC 2.5.1.61). Catalysed by hydroxymethylbilane synthase: L(3)02640 (139110108).
6) Hydroxymethylbilane => Uroporphyrinogen III. Hydroxymethylbilane <=> Uroporphyrinogen III + H2O (R03165, EC 4.2.1.75). Catalysed by uroporphyrinogen-III synthase: Uros1 (139101785).
7) Uroporphyrinogen III => Coproporphyrinogen III. Uroporphyrinogen III <=> Coproporphyrinogen III + 4 CO2 (R03197, EC 4.1.1.37). Catalysed by uroporphyrinogen decarboxylase: Urod (139113632).
8) Coproporphyrinogen III => Protoporphyrinogen IX. Coproporphyrinogen III + Oxygen <=> Protoporphyrinogen IX + 2 CO2 + 2 H2O (R03220, EC 1.3.3.3). Catalysed by coproporphyrinogen III oxidase: Coprox (139110373).
9) Protoporphyrinogen IX => Protoporphyrin. Protoporphyrinogen IX + 3 Oxygen <=> Protoporphyrin + 3 Hydrogen peroxide (R03222, EC 1.3.3.4). Catalysed by protoporphyrinogen/coproporphyrinogen III oxidase: Ppox (139103190).
10) Protoporphyrin => Heme. Protoporphyrin + Fe2+ <=> Heme + 2 H+ (R00310, EC 4.98.1.1). Catalysed by protoporphyrin/coproporphyrin ferrochelatase: Fech (139111293).

## Reaction sequence 2 (genes listed for only part of it)
1) L-Glutamyl-tRNA(Glu) => (S)-4-Amino-5-oxopentanoate. Reaction R04109.
2) (S)-4-Amino-5-oxopentanoate => 5-Aminolevulinate. Reaction R02272.
3) 5-Aminolevulinate => Porphobilinogen. Reaction R00036.
4) Porphobilinogen => Hydroxymethylbilane. Reaction R00084 (L(3)02640), as in step 5 of reaction sequence 1.
5) Hydroxymethylbilane => Uroporphyrinogen III. Reaction R03165 (Uros1), as in step 6 of reaction sequence 1.
6) Uroporphyrinogen III => Coproporphyrinogen III. Reaction R03197 (Urod), as in step 7 of reaction sequence 1.
7) Coproporphyrinogen III => Coproporphyrin III. Coproporphyrinogen III + 3 Oxygen <=> Coproporphyrin III + 3 Hydrogen peroxide (R04178, EC 1.3.3.15). Catalysed by protoporphyrinogen/coproporphyrinogen III oxidase: Ppox.
8) Coproporphyrin III => Fe-coproporphyrin III. Fe-coproporphyrin III + 2 H+ <=> Coproporphyrin III + Fe2+ (R11329, EC 4.99.1.9). Catalysed by protoporphyrin/coproporphyrin ferrochelatase: Fech.
9) Fe-coproporphyrin III => Heme. Reaction R11522.

## Further reactions
  Cob(II)yrinate a,c diamide => Adenosyl cobyrinate a,c diamide. 2 ATP + 2 Cob(II)yrinate a,c diamide + [Reduced NADPH---hemoprotein reductase] <=> 2 Triphosphate + 2 Adenosyl cobyrinate a,c diamide + [Oxidized NADPH---hemoprotein reductase] (R12184, EC 2.5.1.17). Catalysed by cob(I)alamin adenosyltransferase: 139113930.
  Glycine => 5-Aminolevulinate. Succinyl-CoA + Glycine <=> 5-Aminolevulinate + CoA + CO2 (R00830, EC 2.3.1.37). Catalysed by 5-aminolevulinate synthase: Alas (139103721).
  Cob(I)yrinate a,c diamide => Adenosyl cobyrinate a,c diamide. Cob(I)yrinate a,c diamide + ATP <=> Adenosyl cobyrinate a,c diamide + Triphosphate (R05220, EC 2.5.1.17). Catalysed by cob(I)alamin adenosyltransferase: 139113930.
  Uroporphyrinogen I => Coproporphyrinogen I. Uroporphyrinogen I <=> Coproporphyrinogen I + 4 CO2 (R04972, EC 4.1.1.37). Catalysed by uroporphyrinogen decarboxylase: Urod.
  Fe2+ => Fe3+. Oxygen + 4 Fe2+ + 4 H+ <=> 4 Fe3+ + 2 H2O (R00078, EC 1.16.3.1). Catalysed by ferritin heavy chain: Fer3hch (139105124), Fer1hch (139108970); frataxin: Fh (139101470).
  Biliverdin => Bilirubin. Bilirubin + NAD+ <=> Biliverdin + NADH + H+ (R02391, EC 1.3.1.24). Catalysed by biliverdin reductase / flavin reductase: 139105001.
  Bilirubin => Bilirubin beta-diglucuronide. 2 UDP-glucuronate + Bilirubin <=> 2 UDP + Bilirubin beta-diglucuronide (R02389, EC 2.4.1.17). Catalysed by glucuronosyltransferase: 139101626, 139102398, 139104316, 139111804, 139113266, 139113777.
  Bilirubin beta-diglucuronide => D-Urobilinogen. Bilirubin beta-diglucuronide + 2 H2O + 3 Reduced acceptor <=> D-Urobilinogen + 2 D-Glucuronate + 3 Acceptor (R04979, EC 3.2.1.31). Catalysed by beta-glucuronidase: 139111277.
  Biliverdin => Bilirubin. Bilirubin + NADP+ <=> Biliverdin + NADPH + H+ (R02393, EC 1.3.1.24). Catalysed by biliverdin reductase / flavin reductase: 139105001.
  Heme => Cytochrome c. Cytochrome c <=> Apocytochrome c + Heme (R02480, EC 4.4.1.17). Catalysed by cytochrome c heme-lyase: Cchl (139109835).
  Heme => Heme O. Heme + H2O + trans,trans-Farnesyl diphosphate <=> Heme O + Diphosphate (R07411, EC 2.5.1.141). Catalysed by heme o synthase: Cox10 (139102878).
  Heme O => Heme A. Heme O + H2O + 2 Acceptor <=> Heme A + 2 Reduced acceptor (R07412, EC 1.17.99.9). Catalysed by heme a synthase: 139104101.
  Cob(I)alamin => Cobamide coenzyme. ATP + Cob(I)alamin <=> Triphosphate + Cobamide coenzyme (R01492, EC 2.5.1.17). Catalysed by cob(I)alamin adenosyltransferase: 139113930.
  Cobinamide => Adenosyl cobinamide. ATP + Cobinamide <=> Triphosphate + Adenosyl cobinamide (R07268, EC 2.5.1.17). Catalysed by cob(I)alamin adenosyltransferase: 139113930.

The pathway described above: Porphyrin metabolism - Cardiocondyla obscurior
KEGG pathway cobs00860
Class: Metabolism > Metabolism of cofactors and vitamins

Porphyrins are a group of chemical compounds with the backbone ring structure consisting of four linked pyrrole units. Metal complexes of porphyrins, as well as those of corrinoids with the one-carbon shorter ring structure, play important biological roles. They include iron-containing heme, magnesium-containing chlorophyll, nickel-containing coenzyme F430 and cobalt-containing cobamide (such as vitamin B12 coenzyme) as shown in this map.
